Glycine, serine, alanine, and threonine metabolism in Lentisphaera araneosa HTCC2155
Subsystem of EMBL GEMs Lentisphaera araneosa HTCC2155, a genome-scale metabolic model of Lentisphaera araneosa HTCC2155. It holds 3 reactions and 2 genes.
The model file names no subsystems; reactions are grouped by the subsystem or pathway that their identifiers have in BiGG, VMH, KEGG or MetaCyc, so a group may be only a fragment of its pathway.

1. HSDx, EC 1.1.1.3
   L-Homoserine + NAD+ <=> L-Aspartate 4-semialdehyde + H+ + NADH  (cytosol)
   Genes: WP_007281080.1

2. L-allo-Threonine Aldolase, EC 4.1.2.5
   L-Allo-threonine => Acetaldehyde + Glycine  (cytosol)
   Genes: WP_007278783.1

3. Threonine aldolase, EC 4.1.2.5
   L-Threonine => Acetaldehyde + Glycine  (cytosol)
   Genes: WP_007278783.1